# Chlorocyclohexane and chlorobenzene degradation - Aquabacterium olei
KEGG pathway aon00361
Organism: Aquabacterium olei (Prokaryotes > Bacteria > Betaproteobacteria > Aquabacterium)
Projected from a reference pathway through KEGG orthologs, so not all of it need apply to this organism.
Class: Metabolism > Xenobiotics biodegradation and metabolism

Reactions
2,5-Dichloro-carboxymethylenebut-2-en-4-olide => 2,5-Dichloro-4-oxohex-2-enedioate. 2,5-Dichloro-carboxymethylenebut-2-en-4-olide + H2O <=> 2,5-Dichloro-4-oxohex-2-enedioate (R06835, EC 3.1.1.45). Catalysed by carboxymethylenebutenolidase: DEH84_14640.
Chloroacetic acid => Glycolate. Chloroacetic acid + H2O <=> Glycolate + Hydrochloric acid (R05287, EC 3.8.1.2). Catalysed by 2-haloacid dehalogenase: DEH84_01135.
cis-2-Chloro-4-carboxymethylenebut-2-en-1,4-olide => 2-Chloromaleylacetate. cis-2-Chloro-4-carboxymethylenebut-2-en-1,4-olide + H2O <=> 2-Chloromaleylacetate (R05511, EC 3.1.1.45). Catalysed by carboxymethylenebutenolidase: DEH84_14640.
trans-4-Carboxymethylenebut-2-en-4-olide => 2-Maleylacetate. trans-4-Carboxymethylenebut-2-en-4-olide + H2O <=> 2-Maleylacetate (R06838, EC 3.1.1.45). Catalysed by carboxymethylenebutenolidase: DEH84_14640.
4-Chlorocatechol => 3-Chloro-cis,cis-muconate. 4-Chlorocatechol + Oxygen <=> 3-Chloro-cis,cis-muconate (R04258, EC 1.13.11.1). Catalysed by catechol 1,2-dioxygenase: DEH84_02745, catA (DEH84_15055).
cis-4-Carboxymethylenebut-2-en-4-olide => 2-Maleylacetate. cis-4-Carboxymethylenebut-2-en-4-olide + H2O <=> 2-Maleylacetate (R03893, EC 3.1.1.45). Catalysed by carboxymethylenebutenolidase: DEH84_14640.
3-Chloro-cis,cis-muconate => Protoanemonin. 3-Chloro-cis,cis-muconate <=> Protoanemonin + Hydrochloric acid + CO2 (R05390, EC 5.5.1.1). Catalysed by muconate cycloisomerase: DEH84_02735.
Protoanemonin => cis-Acetylacrylate. Protoanemonin + H2O <=> cis-Acetylacrylate (R05510, EC 3.1.1.45). Catalysed by carboxymethylenebutenolidase: DEH84_14640.
Tetrachlorocatechol => Tetrachloro-cis,cis-muconate. Tetrachlorocatechol + Oxygen <=> Tetrachloro-cis,cis-muconate (R09134, EC 1.13.11.1). Catalysed by catechol 1,2-dioxygenase: DEH84_02745, catA.
2,3,5-Trichlorodienelactone => 2,3,5-Trichloromaleylacetate. 2,3,5-Trichlorodienelactone + H2O <=> 2,3,5-Trichloromaleylacetate (R09136, EC 3.1.1.45). Catalysed by carboxymethylenebutenolidase: DEH84_14640.
